# Protein homeostasis > ubiquitin-proteasome system > membrane-associated protein degradation > ER-associated protein degradation (ERAD) > HRD1 E3 ubiquitin ligase complex > adaptor protein component HRD3

Organism: Prasinoderma coloniale
Source: MapMan bin assignment (PLAZA 5.0)

Genes assigned to this bin (1):
- PRCOL_00002904

Identifier: 19.2.4.2.1.3
Parent bin: Protein homeostasis > ubiquitin-proteasome system > membrane-associated protein degradation > ER-associated protein degradation (ERAD) > HRD1 E3 ubiquitin ligase complex
